Dimethylallyl diphosphate biosynthesis in Pseudomonas laurylsulfatiphila

Class: Isoprenoid biosynthesis. Proteins placed by automatic annotation (unreviewed entries).

Sub-pathway: dimethylallyl diphosphate from (2E)-4-hydroxy-3-methylbutenyl diphosphate
Step 1 of 1: 4-hydroxy-3-methylbut-2-enyl diphosphate reductase (EC 1.17.7.4). Genes: ispH (CD175_28660, A0A2S6FDS5)
  isopentenyl diphosphate + 2 oxidized [2Fe-2S]-[ferredoxin] + H2O = (2E)-4-hydroxy-3-methylbut-2-enyl diphosphate + 2 reduced [2Fe-2S]-[ferredoxin] + 2 H(+) [RHEA:24488]
  dimethylallyl diphosphate + 2 oxidized [2Fe-2S]-[ferredoxin] + H2O = (2E)-4-hydroxy-3-methylbut-2-enyl diphosphate + 2 reduced [2Fe-2S]-[ferredoxin] + 2 H(+) [RHEA:24825]
